Selenocompound metabolism - Bradyrhizobium daqingense
KEGG pathway bdg00450
Organism: Bradyrhizobium daqingense (Prokaryotes > Bacteria > Alphaproteobacteria > Bradyrhizobium)
Genes are placed on KEGG's reference pathway by orthology. The organism may not use every step.
Only part of this genome's gene assignments is listed here.
Class: Metabolism > Metabolism of other amino acids

Reactions
  Selenate => Adenylyl selenate. ATP + Selenate <=> Diphosphate + Adenylyl selenate (R04929, EC 2.7.7.4). Catalysed by bifunctional enzyme CysN/CysC: cysC (LPJ38_00205), cysN (LPJ38_30080).
  L-Selenocystathionine => Selenohomocysteine. L-Selenocystathionine + H2O <=> Selenohomocysteine + Ammonia + Pyruvate (R04941, EC 4.4.1.13). Catalysed by cysteine-S-conjugate beta-lyase: metC (LPJ38_24295).
  Selenohomocysteine => L-Selenomethionine. Selenohomocysteine + 5-Methyltetrahydropteroyltri-L-glutamate <=> L-Selenomethionine + Tetrahydropteroyltri-L-glutamate (R09365, EC 2.1.1.13). Catalysed by 5-methyltetrahydrofolate--homocysteine methyltransferase: metH (LPJ38_00485).
  L-Selenomethionine => Selenomethionyl-tRNA(Met). ATP + L-Selenomethionine + tRNA(Met) <=> AMP + Diphosphate + Selenomethionyl-tRNA(Met) (R04773, EC 6.1.1.10). Catalysed by methionyl-tRNA synthetase: metG (LPJ38_24660).
  Selenate => Selenite. Selenite + H2O + Ferricytochrome c <=> Selenate + Ferrocytochrome c (R07229, EC 1.97.1.9). Catalysed by putative selenate reductase molybdopterin-binding subunit: LPJ38_32620.
